Organism: Glycine max
Source: MapMan bin assignment (MapMan store resource 533)

Genes assigned to this bin (1):
- LOC100306394 (uncharacterized LOC100306394)

MapMan bin: Protein modification > acetylation > NatB N-terminal acetylase complex > catalytic component NAA20
Identifier: 18.2.2.1
Parent bin: Protein modification > acetylation > NatB N-terminal acetylase complex
